One subsystem of Hypericibacter-adhaerens (paromita98/RECONSTRUCTION-OF-GENOME-SCALE-METABOLIC-MODEL), a genome-scale metabolic model of Hypericibacter adhaerens: 35 reactions and 20 genes.

reaction | equation | compartment | EC | gene rule | PMID
Acetyl-CoA:carbon-dioxide ligase (ADP-forming) | ATP + H2CO3 + Acetyl-CoA → Phosphate + H+ + ADP + Malonyl-CoA | cytosol | 6.4.1.2 | (NZ_CP042582_1_2110113_2111642 or NZ_CP042582_1_2123568_2125187 or NZ_CP042582_1_4733786_4732839) and NZ_CP042582_1_224956_224081 | -
Malonyl-CoA:[acyl-carrier-protein] S-malonyltransferase | Malonyl-CoA + ACP → CoA + Malonyl-acyl-carrierprotein- | cytosol | 2.3.1.86 | NZ_CP042582_1_1697096_1695576 or NZ_CP042582_1_1995473_1993839 or NZ_CP042582_1_2421667_2423262 or NZ_CP042582_1_289610_288066 or NZ_CP042582_1_3287269_3285674 or NZ_CP042582_1_4995552_4996958 or NZ_CP042582_1_5306979_5308640 or NZ_CP042582_1_5761636_5760167 | -
Octanoyl-[acyl-carrier protein]:malonyl-[acyl-carrier-protein] C-acyltransferase (decarboxylating) | H+ + Octanoyl-ACP + Malonyl-acyl-carrierprotein- → CO2 + 3-oxodecanoyl-acp + ACP | cytosol | 2.3.1.179, 2.3.1.41 | NZ_CP042582_1_1431683_1432903 or NZ_CP042582_1_1697096_1695576 or NZ_CP042582_1_1912741_1911539 or NZ_CP042582_1_1995473_1993839 or NZ_CP042582_1_2421667_2423262 or NZ_CP042582_1_289610_288066 or NZ_CP042582_1_3019365_3018400 or NZ_CP042582_1_3287269_3285674 or NZ_CP042582_1_3325721_3324504 or NZ_CP042582_1_3498466_3497210 or NZ_CP042582_1_4995552_4996958 or NZ_CP042582_1_5306979_5308640 or NZ_CP042582_1_5761636_5760167 | -
(3R)-3-Hydroxydecanoyl-[acyl-carrier-protein]:NADP+ oxidoreductase | H+ + NADPH + 3-oxodecanoyl-acp → NADP + (R)-3-Hydroxydecanoyl-[acyl-carrier protein] | cytosol | 2.3.1.86 | NZ_CP042582_1_1697096_1695576 or NZ_CP042582_1_1995473_1993839 or NZ_CP042582_1_2421667_2423262 or NZ_CP042582_1_289610_288066 or NZ_CP042582_1_3287269_3285674 or NZ_CP042582_1_3499693_3498959 or NZ_CP042582_1_4995552_4996958 or NZ_CP042582_1_5306979_5308640 or NZ_CP042582_1_5761636_5760167 | -
(3R)-3-Hydroxybutanoyl-[acyl-carrier-protein] hydro-lyase | (R)-3-Hydroxydecanoyl-[acyl-carrier protein] ⇌ H2O + (2E)-Decenoyl-[acp] | cytosol | 2.3.1.86 | NZ_CP042582_1_1697096_1695576 or NZ_CP042582_1_1995473_1993839 or NZ_CP042582_1_2421667_2423262 or NZ_CP042582_1_289610_288066 or NZ_CP042582_1_3287269_3285674 or NZ_CP042582_1_4995552_4996958 or NZ_CP042582_1_5306979_5308640 or NZ_CP042582_1_5761636_5760167 | -
Decanoyl-[acyl-carrier protein]:malonyl-CoA C-acyltransferase(decarboxylating, oxoacyl- and enoyl-reducing) | H+ + NADH + (2E)-Decenoyl-[acp] → NAD + Decanoyl-ACP | cytosol | 2.3.1.86 | NZ_CP042582_1_1697096_1695576 or NZ_CP042582_1_1995473_1993839 or NZ_CP042582_1_2421667_2423262 or NZ_CP042582_1_289610_288066 or NZ_CP042582_1_3287269_3285674 or NZ_CP042582_1_4193535_4194311 or NZ_CP042582_1_4995552_4996958 or NZ_CP042582_1_5306979_5308640 or NZ_CP042582_1_5761636_5760167 or NZ_CP042582_1_972884_972138 | -
Decanoyl-[acyl-carrier protein]:malonyl-[acyl-carrier-protein] C-acyltransferase (decarboxylating) | H+ + Decanoyl-ACP + Malonyl-acyl-carrierprotein- → CO2 + 3-oxododecanoyl-acp + ACP | cytosol | 2.3.1.179, 2.3.1.41 | NZ_CP042582_1_1431683_1432903 or NZ_CP042582_1_1697096_1695576 or NZ_CP042582_1_1912741_1911539 or NZ_CP042582_1_1995473_1993839 or NZ_CP042582_1_2421667_2423262 or NZ_CP042582_1_289610_288066 or NZ_CP042582_1_3019365_3018400 or NZ_CP042582_1_3287269_3285674 or NZ_CP042582_1_3325721_3324504 or NZ_CP042582_1_3498466_3497210 or NZ_CP042582_1_4995552_4996958 or NZ_CP042582_1_5306979_5308640 or NZ_CP042582_1_5761636_5760167 | -
(3R)-3-Hydroxydodecanoyl-[acyl-carrier-protein]:NADP+ oxidoreductase | NADP + D-3-Hydroxydodecanoyl-[acp] ⇌ H+ + NADPH + 3-oxododecanoyl-acp | cytosol | 2.3.1.86 | NZ_CP042582_1_1697096_1695576 or NZ_CP042582_1_1995473_1993839 or NZ_CP042582_1_2421667_2423262 or NZ_CP042582_1_289610_288066 or NZ_CP042582_1_3287269_3285674 or NZ_CP042582_1_3499693_3498959 or NZ_CP042582_1_4995552_4996958 or NZ_CP042582_1_5306979_5308640 or NZ_CP042582_1_5761636_5760167 | -
acetyl-CoA:[acyl-carrier-protein] S-acetyltransferase | Acetyl-CoA + ACP ⇌ CoA + Acetyl-ACP | cytosol | 2.3.1.86 | NZ_CP042582_1_1697096_1695576 or NZ_CP042582_1_1995473_1993839 or NZ_CP042582_1_2421667_2423262 or NZ_CP042582_1_289610_288066 or NZ_CP042582_1_3019365_3018400 or NZ_CP042582_1_3287269_3285674 or NZ_CP042582_1_4995552_4996958 or NZ_CP042582_1_5306979_5308640 or NZ_CP042582_1_5761636_5760167 | -
Acyl-[acyl-carrier-protein]:malonyl-[acyl-carrier-protein] C-acyltransferase (decarboxylating) | H+ + Malonyl-acyl-carrierprotein- + Acetyl-ACP → CO2 + Acetoacetyl-ACP + ACP | cytosol | 2.3.1.179, 2.3.1.41 | NZ_CP042582_1_1431683_1432903 or NZ_CP042582_1_1697096_1695576 or NZ_CP042582_1_1912741_1911539 or NZ_CP042582_1_1995473_1993839 or NZ_CP042582_1_2421667_2423262 or NZ_CP042582_1_289610_288066 or NZ_CP042582_1_3019365_3018400 or NZ_CP042582_1_3287269_3285674 or NZ_CP042582_1_3325721_3324504 or NZ_CP042582_1_3498466_3497210 or NZ_CP042582_1_4995552_4996958 or NZ_CP042582_1_5306979_5308640 or NZ_CP042582_1_5761636_5760167 | -
(3R)-3-Hydroxybutanoyl-[acyl-carrier protein]:NADP+ oxidoreductase | NADP + (R)-3-Hydroxybutanoyl-[acyl-carrier protein] ⇌ H+ + NADPH + Acetoacetyl-ACP | cytosol | 2.3.1.86 | NZ_CP042582_1_1697096_1695576 or NZ_CP042582_1_1995473_1993839 or NZ_CP042582_1_2421667_2423262 or NZ_CP042582_1_289610_288066 or NZ_CP042582_1_3287269_3285674 or NZ_CP042582_1_3499693_3498959 or NZ_CP042582_1_4995552_4996958 or NZ_CP042582_1_5306979_5308640 or NZ_CP042582_1_5761636_5760167 | -
Decanoyl-[acyl-carrier protein]:malonyl-CoA C-acyltransferase(decarboxylating, oxoacyl- and enoyl-reducing and thioester-hydrolysing) | H+ + NADPH + (2E)-Decenoyl-[acp] → NADP + Decanoyl-ACP | cytosol | 2.3.1.86, 2.3.1.85 | NZ_CP042582_1_1697096_1695576 or NZ_CP042582_1_1995473_1993839 or NZ_CP042582_1_2421667_2423262 or NZ_CP042582_1_289610_288066 or NZ_CP042582_1_3287269_3285674 or NZ_CP042582_1_4193535_4194311 or NZ_CP042582_1_4995552_4996958 or NZ_CP042582_1_5306979_5308640 or NZ_CP042582_1_5761636_5760167 | -
Tetradecanoyl-[acyl-carrier protein]:malonyl-[acyl-carrier-protein] C-acyltransferase (decarboxylating) | H+ + Myristoyl-ACP + Malonyl-acyl-carrierprotein- → CO2 + 3-oxohexadecanoyl-acp + ACP | cytosol | 2.3.1.179, 2.3.1.41 | NZ_CP042582_1_1431683_1432903 or NZ_CP042582_1_1697096_1695576 or NZ_CP042582_1_1912741_1911539 or NZ_CP042582_1_1995473_1993839 or NZ_CP042582_1_2421667_2423262 or NZ_CP042582_1_289610_288066 or NZ_CP042582_1_3019365_3018400 or NZ_CP042582_1_3287269_3285674 or NZ_CP042582_1_3325721_3324504 or NZ_CP042582_1_3498466_3497210 or NZ_CP042582_1_4995552_4996958 or NZ_CP042582_1_5306979_5308640 or NZ_CP042582_1_5761636_5760167 | -
(3R)-3-Hydroxypalmitoyl-[acyl-carrier-protein]:NADP+ oxidoreductase | NADP + R-3-hydroxypalmitoyl-acyl-carrierprotein- ⇌ H+ + NADPH + 3-oxohexadecanoyl-acp | cytosol | 2.3.1.86 | NZ_CP042582_1_1697096_1695576 or NZ_CP042582_1_1995473_1993839 or NZ_CP042582_1_2421667_2423262 or NZ_CP042582_1_289610_288066 or NZ_CP042582_1_3287269_3285674 or NZ_CP042582_1_3499693_3498959 or NZ_CP042582_1_4995552_4996958 or NZ_CP042582_1_5306979_5308640 or NZ_CP042582_1_5761636_5760167 | -
dodecanoyl-[acyl-carrier-protein]:malonyl-[acyl-carrier-protein] C-acyltransferase (decarboxylating) | H+ + Dodecanoyl-ACP + Malonyl-acyl-carrierprotein- → CO2 + 3-oxotetradecanoyl-acp + ACP | cytosol | 2.3.1.179, 2.3.1.41 | NZ_CP042582_1_1431683_1432903 or NZ_CP042582_1_1697096_1695576 or NZ_CP042582_1_1912741_1911539 or NZ_CP042582_1_1995473_1993839 or NZ_CP042582_1_2421667_2423262 or NZ_CP042582_1_289610_288066 or NZ_CP042582_1_3019365_3018400 or NZ_CP042582_1_3287269_3285674 or NZ_CP042582_1_3325721_3324504 or NZ_CP042582_1_3498466_3497210 or NZ_CP042582_1_4995552_4996958 or NZ_CP042582_1_5306979_5308640 or NZ_CP042582_1_5761636_5760167 | -
(3R)-3-Hydroxytetradecanoyl-[acyl-carrier-protein]:NADP+ oxidoreductase | NADP + HMA ⇌ H+ + NADPH + 3-oxotetradecanoyl-acp | cytosol | 2.3.1.86 | NZ_CP042582_1_1697096_1695576 or NZ_CP042582_1_1995473_1993839 or NZ_CP042582_1_2421667_2423262 or NZ_CP042582_1_289610_288066 or NZ_CP042582_1_3287269_3285674 or NZ_CP042582_1_3499693_3498959 or NZ_CP042582_1_4995552_4996958 or NZ_CP042582_1_5306979_5308640 or NZ_CP042582_1_5761636_5760167 | -
butyryl-[acyl-carrier protein]:malonyl-[acyl-carrier-protein] C-acyltransferase (decarboxylating) | H+ + Butyryl-ACP + Malonyl-acyl-carrierprotein- → CO2 + 3-Oxohexanoyl-[acp] + ACP | cytosol | 2.3.1.179, 2.3.1.41 | NZ_CP042582_1_1431683_1432903 or NZ_CP042582_1_1697096_1695576 or NZ_CP042582_1_1912741_1911539 or NZ_CP042582_1_1995473_1993839 or NZ_CP042582_1_2421667_2423262 or NZ_CP042582_1_289610_288066 or NZ_CP042582_1_3019365_3018400 or NZ_CP042582_1_3287269_3285674 or NZ_CP042582_1_3325721_3324504 or NZ_CP042582_1_3498466_3497210 or NZ_CP042582_1_4995552_4996958 or NZ_CP042582_1_5306979_5308640 or NZ_CP042582_1_5761636_5760167 | -
(3R)-3-Hydroxyhexanoyl-[acyl-carrier-protein]:NADP+ oxidoreductase | NADP + D-3-Hydroxyhexanoyl-[acp] ⇌ H+ + NADPH + 3-Oxohexanoyl-[acp] | cytosol | 2.3.1.86 | NZ_CP042582_1_1697096_1695576 or NZ_CP042582_1_1995473_1993839 or NZ_CP042582_1_2421667_2423262 or NZ_CP042582_1_289610_288066 or NZ_CP042582_1_3287269_3285674 or NZ_CP042582_1_3499693_3498959 or NZ_CP042582_1_4995552_4996958 or NZ_CP042582_1_5306979_5308640 or NZ_CP042582_1_5761636_5760167 | -
hexanoyl-[acyl-carrier protein]:malonyl-[acyl-carrier-protein] C-acyltransferase (decarboxylating) | H+ + Hexanoyl-ACP + Malonyl-acyl-carrierprotein- → CO2 + 3-oxooctanoyl-acp + ACP | cytosol | 2.3.1.179, 2.3.1.41 | NZ_CP042582_1_1431683_1432903 or NZ_CP042582_1_1697096_1695576 or NZ_CP042582_1_1912741_1911539 or NZ_CP042582_1_1995473_1993839 or NZ_CP042582_1_2421667_2423262 or NZ_CP042582_1_289610_288066 or NZ_CP042582_1_3019365_3018400 or NZ_CP042582_1_3287269_3285674 or NZ_CP042582_1_3325721_3324504 or NZ_CP042582_1_3498466_3497210 or NZ_CP042582_1_4995552_4996958 or NZ_CP042582_1_5306979_5308640 or NZ_CP042582_1_5761636_5760167 | -
(3R)-3-Hydroxyoctanoyl-[acyl-carrier-protein]:NADP+ oxidoreductase | NADP + (R)-3-Hydroxyoctanoyl-[acyl-carrier protein] ⇌ H+ + NADPH + 3-oxooctanoyl-acp | cytosol | 2.3.1.86 | NZ_CP042582_1_1697096_1695576 or NZ_CP042582_1_1995473_1993839 or NZ_CP042582_1_2421667_2423262 or NZ_CP042582_1_289610_288066 or NZ_CP042582_1_3287269_3285674 or NZ_CP042582_1_3499693_3498959 or NZ_CP042582_1_4995552_4996958 or NZ_CP042582_1_5306979_5308640 or NZ_CP042582_1_5761636_5760167 | -
Butyryl-[acyl-carrier protein]:malonyl-CoA C-acyltransferase(decarboxylating, oxoacyl- and enoyl-reducing) | H+ + NADH + But-2-enoyl-[acyl-carrier protein] → NAD + Butyryl-ACP | cytosol | 2.3.1.86 | NZ_CP042582_1_1697096_1695576 or NZ_CP042582_1_1995473_1993839 or NZ_CP042582_1_2421667_2423262 or NZ_CP042582_1_289610_288066 or NZ_CP042582_1_3287269_3285674 or NZ_CP042582_1_4193535_4194311 or NZ_CP042582_1_4995552_4996958 or NZ_CP042582_1_5306979_5308640 or NZ_CP042582_1_5761636_5760167 or NZ_CP042582_1_972884_972138 | -
Dodecanoyl-[acyl-carrier protein]:malonyl-CoA C-acyltransferase(decarboxylating, oxoacyl- and enoyl-reducing) | H+ + NADH + (2E)-Dodecenoyl-[acp] → NAD + Dodecanoyl-ACP | cytosol | 2.3.1.86 | NZ_CP042582_1_1697096_1695576 or NZ_CP042582_1_1995473_1993839 or NZ_CP042582_1_2421667_2423262 or NZ_CP042582_1_289610_288066 or NZ_CP042582_1_3287269_3285674 or NZ_CP042582_1_4193535_4194311 or NZ_CP042582_1_4995552_4996958 or NZ_CP042582_1_5306979_5308640 or NZ_CP042582_1_5761636_5760167 or NZ_CP042582_1_972884_972138 | -
(3R)-3-Hydroxybutanoyl-[acyl-carrier-protein] hydro-lyase | D-3-Hydroxyhexanoyl-[acp] ⇌ H2O + (2E)-Hexenoyl-[acp] | cytosol | 2.3.1.86 | NZ_CP042582_1_1697096_1695576 or NZ_CP042582_1_1995473_1993839 or NZ_CP042582_1_2421667_2423262 or NZ_CP042582_1_289610_288066 or NZ_CP042582_1_3287269_3285674 or NZ_CP042582_1_4995552_4996958 or NZ_CP042582_1_5306979_5308640 or NZ_CP042582_1_5761636_5760167 | -
Hexanoyl-[acyl-carrier protein]:malonyl-CoA C-acyltransferase(decarboxylating, oxoacyl- and enoyl-reducing) | H+ + NADH + (2E)-Hexenoyl-[acp] → NAD + Hexanoyl-ACP | cytosol | 2.3.1.86 | NZ_CP042582_1_1697096_1695576 or NZ_CP042582_1_1995473_1993839 or NZ_CP042582_1_2421667_2423262 or NZ_CP042582_1_289610_288066 or NZ_CP042582_1_3287269_3285674 or NZ_CP042582_1_4193535_4194311 or NZ_CP042582_1_4995552_4996958 or NZ_CP042582_1_5306979_5308640 or NZ_CP042582_1_5761636_5760167 or NZ_CP042582_1_972884_972138 | -
Hexanoyl-[acyl-carrier protein]:oxoacyl- and enoyl-reducing and thioester-hydrolysing) | H+ + NADPH + (2E)-Hexenoyl-[acp] → NADP + Hexanoyl-ACP | cytosol | 2.3.1.86, 2.3.1.85 | NZ_CP042582_1_1697096_1695576 or NZ_CP042582_1_1995473_1993839 or NZ_CP042582_1_2421667_2423262 or NZ_CP042582_1_289610_288066 or NZ_CP042582_1_3287269_3285674 or NZ_CP042582_1_4193535_4194311 or NZ_CP042582_1_4995552_4996958 or NZ_CP042582_1_5306979_5308640 or NZ_CP042582_1_5761636_5760167 | -
(3R)-3-Hydroxypalmitoyl-[acyl-carrier-protein] hydro-lyase | R-3-hydroxypalmitoyl-acyl-carrierprotein- ⇌ H2O + (2E)-Hexadecenoyl-[acp] | cytosol | 2.3.1.86 | NZ_CP042582_1_1697096_1695576 or NZ_CP042582_1_1995473_1993839 or NZ_CP042582_1_2421667_2423262 or NZ_CP042582_1_289610_288066 or NZ_CP042582_1_3287269_3285674 or NZ_CP042582_1_4995552_4996958 or NZ_CP042582_1_5306979_5308640 or NZ_CP042582_1_5761636_5760167 | -
Hexadecanoyl-[acyl-carrier protein]:malonyl-CoA C-acyltransferase(decarboxylating, oxoacyl- and enoyl-reducing) | H+ + NADH + (2E)-Hexadecenoyl-[acp] → NAD + hexadecanoyl-acp | cytosol | 2.3.1.86 | NZ_CP042582_1_1697096_1695576 or NZ_CP042582_1_1995473_1993839 or NZ_CP042582_1_2421667_2423262 or NZ_CP042582_1_289610_288066 or NZ_CP042582_1_3287269_3285674 or NZ_CP042582_1_4193535_4194311 or NZ_CP042582_1_4995552_4996958 or NZ_CP042582_1_5306979_5308640 or NZ_CP042582_1_5761636_5760167 or NZ_CP042582_1_972884_972138 | -
Hexadecanoyl-[acyl-carrier protein:malonyl-CoA C-acyltransferase(decarboxylating, oxoacyl- and enoyl-reducing and thioester-hydrolysing) | H+ + NADPH + (2E)-Hexadecenoyl-[acp] → NADP + hexadecanoyl-acp | cytosol | 2.3.1.86, 2.3.1.85 | NZ_CP042582_1_1697096_1695576 or NZ_CP042582_1_1995473_1993839 or NZ_CP042582_1_2421667_2423262 or NZ_CP042582_1_289610_288066 or NZ_CP042582_1_3287269_3285674 or NZ_CP042582_1_4193535_4194311 or NZ_CP042582_1_4995552_4996958 or NZ_CP042582_1_5306979_5308640 or NZ_CP042582_1_5761636_5760167 | -
(3R)-3-Hydroxybutanoyl-[acyl-carrier-protein] hydro-lyase | (R)-3-Hydroxyoctanoyl-[acyl-carrier protein] → H2O + (2E)-Octenoyl-[acp] | cytosol | 2.3.1.86 | NZ_CP042582_1_1697096_1695576 or NZ_CP042582_1_1995473_1993839 or NZ_CP042582_1_2421667_2423262 or NZ_CP042582_1_289610_288066 or NZ_CP042582_1_3287269_3285674 or NZ_CP042582_1_4995552_4996958 or NZ_CP042582_1_5306979_5308640 or NZ_CP042582_1_5761636_5760167 | -
Octanoyl-[acyl-carrier protein]:malonyl-CoA C-acyltransferase(decarboxylating, oxoacyl- and enoyl-reducing) | H+ + NADH + (2E)-Octenoyl-[acp] → NAD + Octanoyl-ACP | cytosol | 2.3.1.86 | NZ_CP042582_1_1697096_1695576 or NZ_CP042582_1_1995473_1993839 or NZ_CP042582_1_2421667_2423262 or NZ_CP042582_1_289610_288066 or NZ_CP042582_1_3287269_3285674 or NZ_CP042582_1_4193535_4194311 or NZ_CP042582_1_4995552_4996958 or NZ_CP042582_1_5306979_5308640 or NZ_CP042582_1_5761636_5760167 or NZ_CP042582_1_972884_972138 | -
Octanoyl-[acyl-carrier protein]:malonyl-CoA C-acyltransferase(decarboxylating, oxoacyl- and enoyl-reducing and thioester-hydrolysing) | H+ + NADPH + (2E)-Octenoyl-[acp] → NADP + Octanoyl-ACP | cytosol | 2.3.1.86, 2.3.1.85 | NZ_CP042582_1_1697096_1695576 or NZ_CP042582_1_1995473_1993839 or NZ_CP042582_1_2421667_2423262 or NZ_CP042582_1_289610_288066 or NZ_CP042582_1_3287269_3285674 or NZ_CP042582_1_4193535_4194311 or NZ_CP042582_1_4995552_4996958 or NZ_CP042582_1_5306979_5308640 or NZ_CP042582_1_5761636_5760167 | -
(3R)-3-Hydroxypalmitoyl-[acyl-carrier-protein] hydro-lyase | HMA ⇌ H2O + (2E)-Tetradecenoyl-[acp] | cytosol | 2.3.1.86 | NZ_CP042582_1_1697096_1695576 or NZ_CP042582_1_1995473_1993839 or NZ_CP042582_1_2421667_2423262 or NZ_CP042582_1_289610_288066 or NZ_CP042582_1_3287269_3285674 or NZ_CP042582_1_4995552_4996958 or NZ_CP042582_1_5306979_5308640 or NZ_CP042582_1_5761636_5760167 | -
Tetradecanoyl-[acyl-carrier protein]:malonyl-CoA C-acyltransferase(decarboxylating, oxoacyl- and enoyl-reducing) | H+ + NADH + (2E)-Tetradecenoyl-[acp] → NAD + Myristoyl-ACP | cytosol | 2.3.1.86 | NZ_CP042582_1_1697096_1695576 or NZ_CP042582_1_1995473_1993839 or NZ_CP042582_1_2421667_2423262 or NZ_CP042582_1_289610_288066 or NZ_CP042582_1_3287269_3285674 or NZ_CP042582_1_4193535_4194311 or NZ_CP042582_1_4995552_4996958 or NZ_CP042582_1_5306979_5308640 or NZ_CP042582_1_5761636_5760167 or NZ_CP042582_1_972884_972138 | -
Tetradecanoyl-[acyl-carrier protein]:malonyl-CoA C-acyltransferase(decarboxylating, oxoacyl- and enoyl-reducing and thioester-hydrolysing) | H+ + NADPH + (2E)-Tetradecenoyl-[acp] → NADP + Myristoyl-ACP | cytosol | 2.3.1.86, 2.3.1.85 | NZ_CP042582_1_1697096_1695576 or NZ_CP042582_1_1995473_1993839 or NZ_CP042582_1_2421667_2423262 or NZ_CP042582_1_289610_288066 or NZ_CP042582_1_3287269_3285674 or NZ_CP042582_1_4193535_4194311 or NZ_CP042582_1_4995552_4996958 or NZ_CP042582_1_5306979_5308640 or NZ_CP042582_1_5761636_5760167 | -
Dodecanoyl-[acyl-carrier protein]: malonyl-CoA C-acyltransferase(decarboxylating, oxoacyl- and enoyl-reducing and thioester-hydrolysing) | H+ + NADPH + (2E)-Dodecenoyl-[acp] → NADP + Dodecanoyl-ACP | cytosol | 2.3.1.86, 2.3.1.85 | NZ_CP042582_1_1697096_1695576 or NZ_CP042582_1_1995473_1993839 or NZ_CP042582_1_2421667_2423262 or NZ_CP042582_1_289610_288066 or NZ_CP042582_1_3287269_3285674 or NZ_CP042582_1_4193535_4194311 or NZ_CP042582_1_4995552_4996958 or NZ_CP042582_1_5306979_5308640 or NZ_CP042582_1_5761636_5760167 | -

Subsystem: fatty acid biosynthesis initiation (type I)